Organism: Castellaniella defragrans 65Phen. Proteins placed by automatic annotation (unreviewed entries).

Sub-pathway: L-threonine from L-aspartate
Step 1 of 5: aspartate kinase (EC 2.7.2.4). Genes: BN940_04891 (W8WUR0)
  L-aspartate + ATP = 4-phospho-L-aspartate + ADP [RHEA:23776]
Step 2 of 5: aspartate-semialdehyde dehydrogenase (EC 1.2.1.11). Genes: BN940_09706 (W8X4I0)
  L-aspartate 4-semialdehyde + phosphate + NADP(+) = 4-phospho-L-aspartate + NADPH + H(+) [RHEA:24284]
Step 4 of 5: homoserine kinase (EC 2.7.1.39). Genes: thrB (BN940_09621, W8WXS6)
  L-homoserine + ATP = O-phospho-L-homoserine + ADP + H(+) [RHEA:13985]

Not placed at a step:
Other members. Genes: BN940_12481 (W8X4P0)

Pathway: L-threonine biosynthesis (amino-acid biosynthesis) in Castellaniella defragrans 65Phen.
